N(7)-methylguanine-tRNA biosynthesis in Mesorhizobium loti

Class: tRNA modification. Proteins placed by automatic annotation (unreviewed entries).

Member: tRNA (guanine(46)-N(7))-methyltransferase (EC 2.1.1.33). Genes: trmB (AU467_12215, A0A101KWJ7), trmB (C8D77_104376, A0A8E2WEL6)
  guanosine(46) in tRNA + S-adenosyl-L-methionine = N(7)-methylguanosine(46) in tRNA + S-adenosyl-L-homocysteine [RHEA:42708]
